# Tryptophan metabolism - Echinicola soli
KEGG pathway echi00380
Organism: Echinicola soli (Prokaryotes > Bacteria > Bacteroidota > Echinicola)
Projected from a reference pathway through KEGG orthologs, so not all of it need apply to this organism.
Only part of this genome's gene assignments is listed here.
Class: Metabolism > Amino acid metabolism

Tryptophan metabolism, tryptophan => kynurenine => 2-aminomuconate (module M00038, partly present):
1. L-Tryptophan => L-Formylkynurenine. L-Tryptophan + Oxygen <=> L-Formylkynurenine (R00678, EC 1.13.11.11). Catalysed by tryptophan 2,3-dioxygenase: FKX85_14140.
2. L-Formylkynurenine => L-Kynurenine. Reaction R01959.
3. L-Kynurenine => 3-Hydroxy-L-kynurenine. L-Kynurenine + Oxygen + NADPH + H+ <=> 3-Hydroxy-L-kynurenine + NADP+ + H2O (R01960, EC 1.14.13.9). Catalysed by kynurenine 3-monooxygenase: FKX85_06935.
4. 3-Hydroxy-L-kynurenine => 3-Hydroxyanthranilate. 3-Hydroxy-L-kynurenine + H2O <=> 3-Hydroxyanthranilate + L-Alanine (R02668, EC 3.7.1.3). Catalysed by kynureninase: kynU (FKX85_06930).
5. 3-Hydroxyanthranilate => 2-Amino-3-carboxymuconate semialdehyde. 3-Hydroxyanthranilate + Oxygen <=> 2-Amino-3-carboxymuconate semialdehyde (R02665, EC 1.13.11.6). Catalysed by 3-hydroxyanthranilate 3,4-dioxygenase: FKX85_06925.
6. 2-Amino-3-carboxymuconate semialdehyde => 2-Aminomuconate semialdehyde. Reaction R04323.
7. 2-Aminomuconate semialdehyde => 2-Aminomuconate. Reaction R03889.

Further reactions:
- 5-Hydroxy-L-tryptophan => Serotonin. 5-Hydroxy-L-tryptophan <=> Serotonin + CO2 (R02701, EC 4.1.1.28). Catalysed by aromatic-L-amino-acid/L-tryptophan decarboxylase: FKX85_05025.
- L-Tryptophan => Tryptamine. L-Tryptophan <=> Tryptamine + CO2 (R00685, EC 4.1.1.105, 4.1.1.28). Catalysed by aromatic-L-amino-acid/L-tryptophan decarboxylase: FKX85_05025.
- 3-Hydroxyanthranilate => Cinnavalininate. 2 3-Hydroxyanthranilate + 4 Oxygen <=> Cinnavalininate + 2 Superoxide + 2 Hydrogen peroxide + 2 H+ (R02670, EC 1.11.1.21, 1.11.1.6). Catalysed by catalase: FKX85_15440; catalase-peroxidase: katG (FKX85_05425), katG (FKX85_09425).
- Indole-3-acetaldehyde => Indole-3-acetate. Indole-3-acetaldehyde + NAD+ + H2O <=> Indole-3-acetate + NADH + H+ (R02678, EC 1.2.1.3). Catalysed by aldehyde dehydrogenase (NAD+): FKX85_07145.
- L-Formylkynurenine => Formylanthranilate. L-Formylkynurenine + H2O <=> Formylanthranilate + L-Alanine (R03936, EC 3.7.1.3). Catalysed by kynureninase: kynU.
- L-Kynurenine => Anthranilate. L-Kynurenine + H2O <=> Anthranilate + L-Alanine (R00987, EC 3.7.1.3). Catalysed by kynureninase: kynU.
- 2-Oxoadipate => Glutaryl-CoA. 2-Oxoadipate + CoA + NAD+ <=> Glutaryl-CoA + CO2 + NADH + H+ (R01933, EC 1.2.1.-). Catalysed by dihydrolipoyl dehydrogenase: lpdA (FKX85_03480), lpdA (FKX85_21025); 2-oxoglutarate dehydrogenase E2 component (dihydrolipoamide succinyltransferase): odhB (FKX85_03490), FKX85_11665.
- Glutaryl-CoA => Crotonoyl-CoA. Glutaryl-CoA + Electron-transferring flavoprotein <=> Crotonoyl-CoA + Reduced electron-transferring flavoprotein + CO2 (R02488, EC 1.3.8.6). Catalysed by glutaryl-CoA dehydrogenase: FKX85_03310, FKX85_14135.
- Acetoacetyl-CoA => Acetyl-CoA. 2 Acetyl-CoA <=> CoA + Acetoacetyl-CoA (R00238, EC 2.3.1.9). Catalysed by acetyl-CoA C-acetyltransferase: FKX85_05710, FKX85_17450.
- 5-Hydroxykynurenine => 5-Hydroxykynurenamine. 5-Hydroxykynurenamine + CO2 <=> 5-Hydroxykynurenine (R04909, EC 4.1.1.28). Catalysed by aromatic-L-amino-acid/L-tryptophan decarboxylase: FKX85_05025.
- 5-Hydroxyindoleacetaldehyde => 5-Hydroxyindoleacetate. 5-Hydroxyindoleacetaldehyde + NAD+ + H2O <=> 5-Hydroxyindoleacetate + H+ + NADH (R04903, EC 1.2.1.3). Catalysed by aldehyde dehydrogenase (NAD+): FKX85_07145.
